Pathway: D-Amino acid metabolism - Oceanobacillus oncorhynchi
KEGG pathway oon00470
Organism: Oceanobacillus oncorhynchi (Prokaryotes > Bacteria > Bacilli > Oceanobacillus)
Projected from a reference pathway through KEGG orthologs, so not all of it need apply to this organism.
Class: Metabolism > Metabolism of other amino acids

Reactions
* D-Ornithine <=> 5-Amino-2-oxopentanoic acid. D-Ornithine + 2-Oxo acid <=> 5-Amino-2-oxopentanoic acid + D-Amino acid (R02459, EC 2.6.1.21). Catalysed by D-alanine transaminase: dat (NP440_10735).
* D-Arginine <=> 5-Guanidino-2-oxopentanoate. D-Arginine + 2-Oxo acid <=> 5-Guanidino-2-oxopentanoate + D-Amino acid (R02924, EC 2.6.1.21). Catalysed by D-alanine transaminase: dat.
* L-Alanine <=> D-Alanine (R00401, EC 5.1.1.1). Catalysed by alanine racemase: alr (NP440_20995).
* D-Alanine <=> Pyruvate. D-Alanine + 2-Oxoglutarate <=> Pyruvate + D-Glutamate (R01148, EC 2.6.1.21). Catalysed by D-alanine transaminase: dat.
* D-Alanine => D-Alanyl-D-alanine. ATP + 2 D-Alanine <=> ADP + Orthophosphate + D-Alanyl-D-alanine (R01150, EC 6.3.2.4). Catalysed by D-alanine-D-alanine ligase: ddlA (NP440_13430).
* D-Alanine <=> Pyruvate. D-Amino acid + Pyruvate <=> 2-Oxo acid + D-Alanine (R01344, EC 2.6.1.21). Catalysed by D-alanine transaminase: dat.
* D-Glutamine => D-Glutamate. D-Glutamine + H2O <=> D-Glutamate + Ammonia (R01579, EC 3.5.1.2). Catalysed by glutaminase: NP440_08830; phosphoribosylformylglycinamidine synthase subunit PurQ / glutaminase: purQ (NP440_08080).
* D-Glutamate => UDP-N-acetylmuramoyl-L-alanyl-D-glutamate. ATP + UDP-N-acetylmuramoyl-L-alanine + D-Glutamate <=> ADP + Orthophosphate + UDP-N-acetylmuramoyl-L-alanyl-D-glutamate (R02783, EC 6.3.2.9). Catalysed by UDP-N-acetylmuramoylalanine--D-glutamate ligase: murD (NP440_15285).
* N-Acetyl-D-glutamate <=> N-Acetyl-L-glutamate (R13097, EC 5.1.1.25). Catalysed by L-Ala-D/L-Glu epimerase / N-acetyl-D-glutamate racemase: NP440_20095, NP440_20515.
* L-Glutamate <=> D-Glutamate (R00260, EC 5.1.1.3). Catalysed by glutamate racemase: racE (NP440_12965).
* D-Serine <=> Pyruvate. D-Serine <=> Pyruvate + Ammonia (R00221, EC 4.3.1.18). Catalysed by D-serine dehydratase: NP440_08500.
* D-Phenylalanine <=> Phenylpyruvate. D-Phenylalanine + 2-Oxoglutarate <=> Phenylpyruvate + D-Glutamate (R01582, EC 2.6.1.21). Catalysed by D-alanine transaminase: dat.
* L-Proline <=> D-Proline (R01255, EC 5.1.1.4). Catalysed by proline racemase: NP440_08430, NP440_09805, NP440_01945.
* LL-2,6-Diaminoheptanedioate <=> meso-2,6-Diaminoheptanedioate (R02735, EC 5.1.1.7). Catalysed by diaminopimelate epimerase: dapF (NP440_16750).
* meso-2,6-Diaminoheptanedioate => L-Lysine. meso-2,6-Diaminoheptanedioate <=> L-Lysine + CO2 (R00451, EC 4.1.1.20). Catalysed by diaminopimelate decarboxylase: lysA (NP440_12315).
* D-Lysine => 6-Amino-2-oxohexanoate. D-Lysine + 2-Oxo acid <=> 6-Amino-2-oxohexanoate + D-Amino acid (R02851, EC 2.6.1.21). Catalysed by D-alanine transaminase: dat.
